Target: USP36
Organism: Homo sapiens
Evidence: text mining, prediction, high-throughput screens or automatic expansion of pathway diagrams; not curated as such by hand
Identifier: Q9P275
Protein name: Ubiquitin carboxyl-terminal hydrolase 36

Text-mined or predicted regulation:
Transcription factors without a cited paper, each regulates transcription of USP36: CEBPA, CTCF, E2F4, EGR1, ESR1, ETS1, FOXA1, FOXP1, GATA2, HNF4A, MITF, TAL1, TFAP2C [PAZAR, DoRothEA confidence D]; CEBPB, ELF1, MAX, MYC [ENCODE-proximal]; CLOCK, GLYR1, MBD1, SREBF2, TGIF2, TP53, ZFX [ReMap, DoRothEA confidence D]